Organism: Melghirimyces thermohalophilus. Proteins placed by automatic annotation (unreviewed entries).

Sub-pathway: (S)-malate from fumarate
Step 1 of 1: fumarate hydratase (EC 4.2.1.2). Genes: fumC (SAMN04488112_1302, A0A1G6RQE6)
  (S)-malate = fumarate + H2O [RHEA:12460]

Sub-pathway: oxaloacetate from (S)-malate (quinone route)
Step 1 of 1: malate dehydrogenase (quinone) (EC 1.1.5.4). Genes: mqo (SAMN04488112_11739, A0A1G6PM08)
  (S)-malate + a quinone = a quinol + oxaloacetate [RHEA:46012]

Sub-pathway: isocitrate from oxaloacetate
Step 1 of 2: citrate synthase (unknown stereospecificity) (EC 2.3.3.16); citrate (Si)-synthase (EC 2.3.3.1). Genes: SAMN04488112_11046 (A0A1G6MME2), SAMN04488112_12924 (A0A1G6RNM9)
  oxaloacetate + acetyl-CoA + H2O = citrate + CoA + H(+) [RHEA:16845]
Step 2 of 2: aconitate hydratase (EC 4.2.1.3). Genes: SAMN04488112_10571 (A0A1G6K4I9), SAMN04488112_11375 (A0A1G6NM05)
  citrate = D-threo-isocitrate [RHEA:10336]

Sub-pathway: succinate from succinyl-CoA (ligase route)
Step 1 of 1: succinate--CoA ligase (ADP-forming) (EC 6.2.1.5); succinate--CoA ligase (GDP-forming) (EC 6.2.1.4). Genes: sucD (SAMN04488112_103108, A0A1G6IYV8), sucC (SAMN04488112_103107, A0A1G6IYZ4)
  succinate + ATP + CoA = succinyl-CoA + ADP + phosphate [RHEA:17661]
  GTP + succinate + CoA = succinyl-CoA + GDP + phosphate [RHEA:22120]

Pathway: tricarboxylic acid cycle (carbohydrate metabolism) in Melghirimyces thermohalophilus.
